Folate biosynthesis in Hankyongella ginsenosidimutans W1-2-3

Genome GCF_005144965.1 (Alphaproteobacteria); 2 of 9 orthologous groups present.

- FolB, Dihydroneopterin aldolase (COG1539; EC 4.1.2.25): E6W36_RS08155 (WP_222874314.1, 139 aa)
  7,8-dihydroneopterin = 6-hydroxymethyl-7,8-dihydropterin + glycolaldehyde
- FolC, Folylpolyglutamate synthase/Dihydrofolate synthase (COG0285; EC 6.3.2.12;EC 6.3.2.17): E6W36_RS05905 (WP_222874042.1, 54 aa), E6W36_RS18220 (WP_246048270.1, 345 aa)
  7,8-dihydropteroate + L-glutamate + ATP = 7,8-dihydrofolate + ADP + phosphate + H(+); (6S)-5,6,7,8-tetrahydrofolyl-(gamma-L-Glu)(n) + L-glutamate + ATP = (6S)-5,6,7,8-tetrahydrofolyl-(gamma-L-Glu)(n+1) + ADP + phosphate + H(+)
Not found in this genome: FolE (COG0302), FolE2 (COG1469), NIF3 (COG0327), PhoA (COG1785), FolK (COG0801), FolP (COG0294), FolA (COG0262)
